Biotin biosynthesis in Elizabethkingia occulta

Class: Cofactor biosynthesis. Proteins placed by automatic annotation (unreviewed entries).

Sub-pathway: 7,8-diaminononanoate from 8-amino-7-oxononanoate (SAM route)
Step 1 of 1: adenosylmethionine--8-amino-7-oxononanoate transaminase (EC 2.6.1.62). Genes: bioA (BAZ10_02840, A0A1T3MPJ1)
  (8S)-8-amino-7-oxononanoate + S-adenosyl-L-methionine = S-adenosyl-4-methylsulfanyl-2-oxobutanoate + (7R,8S)-7,8-diammoniononanoate [RHEA:16861]

Sub-pathway: biotin from 7,8-diaminononanoate
Step 1 of 2: dethiobiotin synthase (EC 6.3.3.3). Genes: bioD (BAZ10_02830, A0A1T3MNG5)
  (7R,8S)-7,8-diammoniononanoate + CO2 + ATP = (4R,5S)-dethiobiotin + ADP + phosphate + 3 H(+) [RHEA:15805]
Step 2 of 2: biotin synthase (EC 2.8.1.6). Genes: bioB (BAZ10_02835, A0A1T3MP12)
  (4R,5S)-dethiobiotin + (sulfur carrier)-SH + 2 reduced [2Fe-2S]-[ferredoxin] + 2 S-adenosyl-L-methionine = (sulfur carrier)-H + biotin + 2 5'-deoxyadenosine + 2 L-methionine + 2 oxidized [2Fe-2S]-[ferredoxin] [RHEA:22060]
